Lipoteichoic acid biosynthesis in Staphylococcus rostri

Class: Cell wall biogenesis. Proteins placed by automatic annotation (unreviewed entries).

Other members. Genes: CD122_04545 (A0A2K3YS11)
